CTP biosynthesis via salvage pathway in Marvinbryantia formatexigens DSM 14469

Class: Pyrimidine metabolism. Proteins placed by automatic annotation (unreviewed entries).

Sub-pathway: CTP from cytidine
Step 1 of 3: uridine/cytidine kinase (EC 2.7.1.48). Genes: udk (BRYFOR_05564, C6LAC2)
  cytidine + ATP = CMP + ADP + H(+) [RHEA:24674]
  uridine + ATP = UMP + ADP + H(+) [RHEA:16825]
